Jcr4S02119.10 targets
Jatropha curcas, PlantRegMap

Method: promoter scan with the factor's binding motif, no further support

Genes with the motif in their promoter (1496):
Jcr4S01616.20, Jcr4S01215.110, Jcr4S04009.10, Jcr4S19076.20, Jcr4U35119.10, Jcr4S06050.30, Jcr4S07173.20, Jcr4S00003.120, Jcr4S16496.10, Jcr4S13048.10, Jcr4S10989.10, Jcr4S04081.30, Jcr4S09840.10, Jcr4S15798.10, Jcr4S02859.10, Jcr4S28097.10, Jcr4S11835.10, Jcr4S15518.30, Jcr4S03289.50, Jcr4S06806.20, Jcr4U29031.30, Jcr4S02146.30, Jcr4S01475.50, Jcr4S03670.30, Jcr4S06853.10,
Jcr4S12978.20, Jcr4S18806.10, Jcr4S03640.40, Jcr4S20839.40, Jcr4S00793.30, Jcr4S26439.10, Jcr4S09388.10, Jcr4S10865.10, Jcr4S01973.30, Jcr4S07515.10, Jcr4S05714.20, Jcr4S00606.30, Jcr4S02683.30, Jcr4S09157.10, Jcr4S07942.10, Jcr4S13395.10, Jcr4S12596.10, Jcr4S06804.10, Jcr4S03142.20, Jcr4S07733.10, Jcr4S05512.20, Jcr4S01026.30, Jcr4S24886.20, Jcr4S03784.30, Jcr4U28797.10,
Jcr4S00003.80, Jcr4S15095.10, Jcr4S09348.20, Jcr4S01391.10, Jcr4S07267.70, Jcr4S04204.10, Jcr4S11831.10, Jcr4U37975.10, Jcr4S16654.10, Jcr4S07159.10, Jcr4S07942.20, Jcr4S03478.50, Jcr4S16744.10, Jcr4S02347.10, Jcr4S26918.10, Jcr4S08262.10, Jcr4S06604.40, Jcr4S01166.40, Jcr4S21053.30, Jcr4S07998.30, Jcr4S11551.70, Jcr4S01670.60, Jcr4S00080.110, Jcr4S01260.30, Jcr4S04488.10,
Jcr4S08038.30, Jcr4U30949.20, Jcr4S03706.10, Jcr4U28881.40, Jcr4U29176.10, Jcr4S07402.10, Jcr4S00002.320, Jcr4S07006.20, Jcr4S00313.130, Jcr4S07462.10, Jcr4S17040.20, Jcr4S00655.90, Jcr4S02279.10, Jcr4S20467.10, Jcr4S00855.100, Jcr4S17450.10, Jcr4S04135.40, Jcr4U31186.20, Jcr4S00004.70, Jcr4S03971.40, Jcr4S00021.350, Jcr4S20178.10, Jcr4S24865.10, Jcr4S00234.20, Jcr4U30921.20,
Jcr4S09472.10, Jcr4S00732.10, Jcr4S00541.110, Jcr4S21465.20, Jcr4S05349.10, Jcr4S09807.10, Jcr4S07711.10, Jcr4S28086.10, Jcr4S22016.20, Jcr4S06491.20, Jcr4S03412.10, Jcr4S00433.40, Jcr4S03859.20, Jcr4S00002.190, Jcr4S02923.20, Jcr4S07305.10, Jcr4S02597.40, Jcr4S01290.20, Jcr4S12651.10, Jcr4S16055.10, Jcr4S00126.10, Jcr4S01431.20, Jcr4S01379.60, Jcr4S00514.100, Jcr4S17053.10,
Jcr4S00137.160, Jcr4S00713.50, Jcr4S28294.20, Jcr4S00254.40, Jcr4S01030.90, Jcr4S06976.30, Jcr4S04261.30, Jcr4S01654.40, Jcr4S05633.10, Jcr4S00686.90, Jcr4S02659.10, Jcr4S23308.10, Jcr4S24249.10, Jcr4S20778.10, Jcr4S06639.20, Jcr4S01657.20, Jcr4S03483.20, Jcr4S01853.40, Jcr4S00163.20, Jcr4S00135.180, Jcr4U34451.10, Jcr4S07147.20, Jcr4S00013.140, Jcr4S28526.30, Jcr4S20338.20,
Jcr4S00077.170, Jcr4S27099.30, Jcr4S00366.50, Jcr4S00129.60, Jcr4S04236.20, Jcr4S20253.20, Jcr4S00111.80, Jcr4S11075.20, Jcr4S26812.10, Jcr4S01269.40, Jcr4U35337.10, Jcr4S10290.20, Jcr4S02239.20, Jcr4U33429.10, Jcr4U34994.10, Jcr4S15426.10, Jcr4S11652.20, Jcr4S07634.50, Jcr4S09911.10, Jcr4U33413.20, Jcr4S04887.20, Jcr4S02984.10, Jcr4S01019.30, Jcr4S21462.30, Jcr4S00387.40,
Jcr4S13897.10, Jcr4S03543.10, Jcr4S20583.20, Jcr4S13793.30, Jcr4U29752.10, Jcr4S09352.50, Jcr4S01460.50, Jcr4S13053.30, Jcr4S00852.30, Jcr4S00550.20, Jcr4U29244.10, Jcr4S00073.170, Jcr4S01820.30, Jcr4S25753.10, Jcr4S02308.70, Jcr4S19170.10, Jcr4S03484.10, Jcr4S12040.10, Jcr4S09294.10, Jcr4S01118.70, Jcr4S00070.30, Jcr4S08496.20, Jcr4S01176.60, Jcr4S00834.20, Jcr4S00337.20,
Jcr4S13570.10, Jcr4S00724.10, Jcr4S00004.440, Jcr4S00707.90, Jcr4U29528.10, Jcr4S10783.20, Jcr4S01069.20, Jcr4U35357.10, Jcr4S02794.30, Jcr4S00232.80, Jcr4S03146.100, Jcr4S02541.50, Jcr4S07833.10, Jcr4U28892.20, Jcr4S00226.80, Jcr4S27571.20, Jcr4S09539.10, Jcr4S25955.20, Jcr4U31040.20, Jcr4S11643.10, Jcr4S05049.20, Jcr4S20266.30, Jcr4S21488.10, Jcr4S18340.10, Jcr4S02312.80,
Jcr4S08327.40, Jcr4S25476.40, Jcr4U35513.10, Jcr4S10040.10, Jcr4S03711.20, Jcr4S27434.10, Jcr4S12301.10, Jcr4S13153.20, Jcr4S05250.20, Jcr4S03879.10, Jcr4S21328.20, Jcr4S14426.10, Jcr4S14402.20, Jcr4S01460.20, Jcr4S04890.30, Jcr4S03682.10, Jcr4S19104.10, Jcr4S00402.20, Jcr4S00012.30, Jcr4S03665.50, Jcr4S06250.20, Jcr4S07012.10, Jcr4S03698.10, Jcr4S09346.30, Jcr4S24965.10,
Jcr4S06428.10, Jcr4S11602.30, Jcr4S02015.30, Jcr4S12952.10, Jcr4S06491.40, Jcr4S08963.10, Jcr4S00599.110, Jcr4S03953.10, Jcr4S00239.50, Jcr4S02858.10, Jcr4U31363.10, Jcr4S00472.90, Jcr4S04119.10, Jcr4S20406.10, Jcr4S04248.60, Jcr4S02510.20, Jcr4U32373.10, Jcr4S02104.20, Jcr4S13148.10, Jcr4S03232.40, Jcr4S26560.10, Jcr4S04000.30, Jcr4U34728.10, Jcr4S00608.80, Jcr4S02320.40,
Jcr4S00357.50, Jcr4S24833.10, Jcr4S00122.190, Jcr4S04447.30, Jcr4S09107.20, Jcr4S02899.10, Jcr4S00008.40, Jcr4S00074.30, Jcr4S07516.10, Jcr4S09656.20, Jcr4S04617.30, Jcr4S16028.20, Jcr4S16863.20, Jcr4S00072.20, Jcr4S00390.30, Jcr4S16887.20, Jcr4S00052.120, Jcr4S26888.20, Jcr4S02171.20, Jcr4S11696.10, Jcr4S25079.10, Jcr4U28989.30, Jcr4S20331.10, Jcr4S01352.40, Jcr4S26878.10,
Jcr4S01424.10, Jcr4S16466.20, Jcr4S06387.10, Jcr4S20139.10, Jcr4S02313.30, Jcr4S01633.10, Jcr4S25854.30, Jcr4U30916.10, Jcr4S09614.10, Jcr4S24583.10, Jcr4S13234.20, Jcr4S01230.40, Jcr4S07702.20, Jcr4S13987.10, Jcr4S01004.20, Jcr4S04090.10, Jcr4S01221.60, Jcr4S02530.50, Jcr4S00496.60, Jcr4S02943.30, Jcr4S00414.60, Jcr4S00885.20, Jcr4S14326.10, Jcr4S17857.10, Jcr4S11130.10,
Jcr4S00523.40, Jcr4U34639.10, Jcr4S00573.40, Jcr4S02156.50, Jcr4S06310.10, Jcr4S11162.10, Jcr4S03827.20, Jcr4S09705.40, Jcr4S00017.10, Jcr4S21532.10, Jcr4S09554.40, Jcr4S05459.40, Jcr4S00911.90, Jcr4S00385.170, Jcr4S00342.50, Jcr4S00356.100, Jcr4S05417.30, Jcr4S06017.20, Jcr4U34374.10, Jcr4S09733.10, Jcr4S00184.150, Jcr4S09802.20, Jcr4S02962.30, Jcr4S01658.20, Jcr4S26473.30,
Jcr4S01187.40, Jcr4S07396.10, Jcr4U33392.10, Jcr4S07321.20, Jcr4S09111.20, Jcr4S00596.20, Jcr4S04651.10, Jcr4S08630.10, Jcr4S07999.10, Jcr4S05457.20, Jcr4U28978.20, Jcr4S03744.20, Jcr4S16585.30, Jcr4S06385.10, Jcr4S00198.20, Jcr4S00674.40, Jcr4S12284.10, Jcr4U36679.10, Jcr4S03362.10, Jcr4S02827.10, Jcr4S00075.60, Jcr4S09689.40, Jcr4S02841.30, Jcr4S05647.20, Jcr4S00229.60,
Jcr4S21590.10, Jcr4S04739.40, Jcr4S27392.10, Jcr4U30703.10, Jcr4S01272.60, Jcr4S01927.30, Jcr4S00464.40, Jcr4S00079.30, Jcr4S00760.40, Jcr4S25854.20, Jcr4S02650.30, Jcr4S13262.10, Jcr4S05098.10, Jcr4S13079.20, Jcr4S16722.10, Jcr4S00259.100, Jcr4S25928.10, Jcr4S00277.30, Jcr4S04684.30, Jcr4U32642.10, Jcr4S00002.390, Jcr4U32550.10, Jcr4S00256.60, Jcr4S00449.60, Jcr4S09839.20,
Jcr4S03255.20, Jcr4S03145.20, Jcr4U33444.10, Jcr4S08144.10, Jcr4S01808.60, Jcr4S00335.90, Jcr4S27269.10, Jcr4S03691.10, Jcr4S00036.240, Jcr4S00882.60, Jcr4S10929.10, Jcr4S03521.10, Jcr4S14174.20, Jcr4U29030.10, Jcr4U33440.10, Jcr4S03074.20, Jcr4S00002.290, Jcr4S04839.10, Jcr4S20847.30, Jcr4S15643.10, Jcr4S07862.20, Jcr4S02275.50, Jcr4S16333.10, Jcr4S10446.10, Jcr4S07532.10,
Jcr4S02542.20, Jcr4S00098.130, Jcr4S06329.10, Jcr4S00538.100, Jcr4S11719.30, Jcr4S20357.30, Jcr4S11405.20, Jcr4S00213.70, Jcr4S00066.150, Jcr4S21420.10, Jcr4U28926.20, Jcr4S02621.20, Jcr4S27488.10, Jcr4S00253.50, Jcr4S16615.60, Jcr4S00215.60, Jcr4S11738.10, Jcr4U32206.10, Jcr4S03985.10, Jcr4S13830.20, Jcr4S01480.30, Jcr4S03782.20, Jcr4S02143.20, Jcr4U31633.10, Jcr4S02411.20,
Jcr4S15910.10, Jcr4S21924.10, Jcr4S02603.40, Jcr4S06657.30, Jcr4S00187.30, Jcr4S24579.10, Jcr4S21616.10, Jcr4S12197.10, Jcr4U29532.10, Jcr4S28398.10, Jcr4S12130.10, Jcr4S03335.50, Jcr4S27205.20, Jcr4S09593.20, Jcr4S20521.30, Jcr4U32028.10, Jcr4S09460.10, Jcr4S04126.30, Jcr4S00002.110, Jcr4S15976.10, Jcr4S28401.10, Jcr4S05826.10, Jcr4S00240.100, Jcr4S07694.30, Jcr4S02399.30,
Jcr4S00136.20, Jcr4S16062.20, Jcr4S28160.20, Jcr4S12440.20, Jcr4S10806.50, Jcr4S05926.20, Jcr4S20078.10, Jcr4S27463.10, Jcr4S02848.50, Jcr4S21260.40, Jcr4S19451.10, Jcr4S00091.180, Jcr4S10179.10, Jcr4S12033.10, Jcr4S11858.10, Jcr4S00021.120, Jcr4S14013.20, Jcr4S00292.60, Jcr4S07127.10, Jcr4S01614.100, Jcr4S02507.70, Jcr4S27551.20, Jcr4S15884.10, Jcr4S12107.10, Jcr4S01343.10,
Jcr4S02166.10, Jcr4S02131.40, Jcr4S02129.30, Jcr4S08842.10, Jcr4S16541.10, Jcr4S11972.20, Jcr4S07155.40, Jcr4S09348.10, Jcr4S01119.30, Jcr4S20309.20, Jcr4S01814.20, Jcr4S19981.10, Jcr4S06403.10, Jcr4S05316.30, Jcr4S01312.40, Jcr4S20271.10, Jcr4S02139.50, Jcr4S00617.90, Jcr4S13550.10, Jcr4S11091.40, Jcr4S12738.20, Jcr4S01934.30, Jcr4S19464.10, Jcr4S13087.10, Jcr4S02458.20,
Jcr4S01616.30, Jcr4S20847.20, Jcr4S19928.10, Jcr4S03106.30, Jcr4U29880.20, Jcr4S11605.10, Jcr4S05309.10, Jcr4U34373.10, Jcr4S01146.70, Jcr4S00770.60, Jcr4S27947.10, Jcr4S00243.80, Jcr4S07883.30, Jcr4U33090.10, Jcr4U35157.20, Jcr4S09497.20, Jcr4S03233.40, Jcr4S03042.10, Jcr4S17708.10, Jcr4S02719.30, Jcr4S02217.30, Jcr4S15744.10, Jcr4U29214.20, Jcr4S03224.50, Jcr4S00065.190,
Jcr4S13567.40, Jcr4U30980.20, Jcr4S03288.30, Jcr4S11719.20, Jcr4S06019.20, Jcr4S06256.30, Jcr4U29243.10, Jcr4S04643.20, Jcr4S01518.30, Jcr4S01456.10, Jcr4S09810.30, Jcr4S08240.10, Jcr4S03467.20, Jcr4S07188.40, Jcr4S07330.10, Jcr4S05410.10, Jcr4S16086.20, Jcr4S00448.10, Jcr4S02506.10, Jcr4S21099.10, Jcr4S08758.40, Jcr4S16333.20, Jcr4S20661.10, Jcr4S27235.10, Jcr4S02081.40,
Jcr4S01004.50, Jcr4S01485.10, Jcr4U28802.10, Jcr4S08533.20, Jcr4S26776.10, Jcr4S08692.20, Jcr4S05937.50, Jcr4S00199.110, Jcr4S16617.10, Jcr4S06181.20, Jcr4S02260.30, Jcr4S03432.20, Jcr4S02270.30, Jcr4S00340.130, Jcr4S06990.10, Jcr4S00401.40, Jcr4S09370.30, Jcr4S00234.90, Jcr4S15690.10, Jcr4S26403.30, Jcr4S13695.30, Jcr4U29096.10, Jcr4S02106.80, Jcr4S03107.30, Jcr4S00677.40,
Jcr4S02357.30, Jcr4S00922.10, Jcr4S11255.10, Jcr4S05387.10, Jcr4S04768.20, Jcr4S00951.50, Jcr4S00232.60, Jcr4S07024.10, Jcr4S07999.20, Jcr4S00643.10, Jcr4S00219.90, Jcr4S06321.20, Jcr4S01197.50, Jcr4S00609.80, Jcr4U30876.10, Jcr4S05720.10, Jcr4S03852.10, Jcr4S08006.10, Jcr4S03547.40, Jcr4U29697.10, Jcr4S20272.20, Jcr4S03837.30, Jcr4U29152.10, Jcr4S06228.30, Jcr4S21490.10,
Jcr4U31267.20, Jcr4S00218.120, Jcr4S12284.20, Jcr4S01315.10, Jcr4S17610.20, Jcr4S03687.10, Jcr4S01880.80, Jcr4S01297.30, Jcr4S00418.70, Jcr4S10091.10, Jcr4S00244.10, Jcr4S07124.20, Jcr4S07999.30, Jcr4S00575.60, Jcr4S00137.140, Jcr4S12358.20, Jcr4S13256.20, Jcr4S20522.20, Jcr4S16926.20, Jcr4U31240.20, Jcr4S01852.20, Jcr4S26977.10, Jcr4U30932.10, Jcr4S00022.170, Jcr4S00124.20,
Jcr4S11428.50, Jcr4S02549.20, Jcr4S09637.20, Jcr4S03391.70, Jcr4S18191.10, Jcr4S00626.10, Jcr4S28398.20, Jcr4S03366.10, Jcr4S01654.50, Jcr4S00715.60, Jcr4S03179.40, Jcr4S26786.30, Jcr4S00117.170, Jcr4U30000.10, Jcr4S08753.10, Jcr4S00823.20, Jcr4S17610.10, Jcr4S01648.10, Jcr4S18860.10, Jcr4S00731.40, Jcr4S17540.10, Jcr4S07263.40, Jcr4U34352.10, Jcr4S01322.90, Jcr4S13657.10,
Jcr4S10618.10, Jcr4U32471.10, Jcr4S02650.60, Jcr4S09357.20, Jcr4S00155.100, Jcr4S00190.120, Jcr4S04854.30, Jcr4S12850.20, Jcr4S17000.10, Jcr4S27914.10, Jcr4S01195.20, Jcr4S00256.160, Jcr4S21583.10, Jcr4S06418.10, Jcr4S13720.20, Jcr4S10928.10, Jcr4S11084.30, Jcr4S00141.150, Jcr4S06632.40, Jcr4S03892.40, Jcr4S14613.10, Jcr4U34317.10, Jcr4S12506.10, Jcr4S01627.10, Jcr4U34411.10,
Jcr4S21021.40, Jcr4S10341.10, Jcr4S01850.80, Jcr4U32664.10, Jcr4S02338.110, Jcr4S16615.50, Jcr4S00037.50, Jcr4S04530.10, Jcr4S00379.50, Jcr4S13394.20, Jcr4S04537.10, Jcr4S06972.30, Jcr4S00540.90, Jcr4S02602.20, Jcr4S07023.40, Jcr4S03023.20, Jcr4S01650.50, Jcr4S05150.10, Jcr4S08052.30, Jcr4S20307.30, Jcr4S00940.20, Jcr4S05983.20, Jcr4S01187.30, Jcr4S09792.10, Jcr4S01192.10,
Jcr4S03737.40, Jcr4S00063.200, Jcr4S13933.10, Jcr4S01764.50, Jcr4S01866.100, Jcr4S00292.20, Jcr4S02377.20, Jcr4S05568.30, Jcr4S01195.50, Jcr4S00408.10, Jcr4S07744.10, Jcr4S00610.40, Jcr4S03310.10, Jcr4S13080.10, Jcr4S09873.50, Jcr4S01770.30, Jcr4S03823.10, Jcr4U32311.10, Jcr4U33415.10, Jcr4S27015.10, Jcr4U32159.10, Jcr4S18378.30, Jcr4S04660.10, Jcr4S01422.50, Jcr4S16280.10,
Jcr4S13029.20, Jcr4S16492.10, Jcr4S01648.20, Jcr4S00533.10, Jcr4U28979.30, Jcr4S00005.110, Jcr4S26536.20, Jcr4S04869.20, Jcr4S04635.50, Jcr4S05455.20, Jcr4U34335.10, Jcr4S16028.10, Jcr4S02437.20, Jcr4U33421.10, Jcr4S09075.30, Jcr4S04191.10, Jcr4S05032.10, Jcr4S02168.20, Jcr4S00615.100, Jcr4S03221.10, Jcr4S00770.120, Jcr4S16368.10, Jcr4S14729.20, Jcr4S01423.30, Jcr4S09152.60,
Jcr4S00408.20, Jcr4S13238.10, Jcr4S01650.110, Jcr4S00005.60, Jcr4S00005.20, Jcr4S00345.110, Jcr4S00534.100, Jcr4S04006.20, Jcr4S00168.10, Jcr4U34626.10, Jcr4S01793.10, Jcr4S11015.20, Jcr4S08395.20, Jcr4S18082.10, Jcr4S09472.20, Jcr4S00122.200, Jcr4S11112.10, Jcr4S04776.10, Jcr4S25951.20, Jcr4S00494.50, Jcr4S01492.20, Jcr4S00592.90, Jcr4S27481.10, Jcr4S04904.10, Jcr4S09784.10,
Jcr4S27636.20, Jcr4S00665.110, Jcr4S14861.10, Jcr4S03957.40, Jcr4S00379.130, Jcr4S11591.30, Jcr4S20932.20, Jcr4S09601.10, Jcr4S20667.10, Jcr4S13194.40, Jcr4U30127.10, Jcr4S06759.10, Jcr4S13557.10, Jcr4S03114.10, Jcr4S01349.30, Jcr4S18722.10, Jcr4S02824.20, Jcr4S26913.20, Jcr4S04128.20, Jcr4S17606.20, Jcr4S11738.20, Jcr4S00464.70, Jcr4S28505.10, Jcr4S00914.40, Jcr4S00649.30,
Jcr4S02168.10, Jcr4S06081.40, Jcr4S16254.10, Jcr4S00529.100, Jcr4S08087.10, Jcr4U29487.10, Jcr4S06304.30, Jcr4S09685.20, Jcr4U34322.10, Jcr4S02235.20, Jcr4S00077.150, Jcr4U29676.20, Jcr4S12554.20, Jcr4S00570.130, Jcr4S09756.50, Jcr4S14296.10, Jcr4S06078.30, Jcr4S25415.10, Jcr4S04088.20, Jcr4S06435.20, Jcr4S02735.20, Jcr4S06806.30, Jcr4S13111.10, Jcr4S00472.140, Jcr4S01821.30,
Jcr4S12685.20, Jcr4S11225.10, Jcr4S14730.30, Jcr4S03406.40, Jcr4S02871.10, Jcr4S13892.10, Jcr4S01230.10, Jcr4S07010.10, Jcr4S00594.40, Jcr4S07022.10, Jcr4S01985.70, Jcr4S20187.10, Jcr4S03163.10, Jcr4S03483.10, Jcr4S00067.240, Jcr4S10077.10, Jcr4S26549.20, Jcr4S10546.10, Jcr4S11009.20, Jcr4U30393.10, Jcr4U29599.10, Jcr4S19219.10, Jcr4S13525.10, Jcr4S02337.10, Jcr4S16569.10,
Jcr4S05964.10, Jcr4S00576.30, Jcr4S07896.50, Jcr4S00198.130, Jcr4S10814.20, Jcr4S01376.40, Jcr4S00872.40, Jcr4S01554.80, Jcr4S04783.10, Jcr4S00611.90, Jcr4U31784.10, Jcr4S01621.80, Jcr4S11046.30, Jcr4S09754.20, Jcr4U28980.30, Jcr4S00007.310, Jcr4S00431.70, Jcr4S04197.30, Jcr4S01181.50, Jcr4S15944.10, Jcr4S26406.10, Jcr4S07060.30, Jcr4S02230.10, Jcr4S28397.20, Jcr4S11516.30,
Jcr4S00647.100, Jcr4S07031.10, Jcr4S01024.40, Jcr4S02185.40, Jcr4S28367.20, Jcr4S01766.50, Jcr4S00193.20, Jcr4S01070.20, Jcr4S01272.70, Jcr4S05094.10, Jcr4S09593.30, Jcr4S21060.10, Jcr4S00619.40, Jcr4S00461.10, Jcr4U31937.10, Jcr4S09631.20, Jcr4S09283.30, Jcr4S16863.30, Jcr4S20424.10, Jcr4S00239.40, Jcr4S06379.20, Jcr4S12284.30, Jcr4S08258.20, Jcr4S08986.10, Jcr4S07626.50,
Jcr4S21519.20, Jcr4S01783.20, Jcr4S09314.10, Jcr4S13793.20, Jcr4S04827.20, Jcr4S16518.10, Jcr4S01880.30, Jcr4S13422.20, Jcr4S19797.10, Jcr4U28903.10, Jcr4S15879.10, Jcr4S02955.20, Jcr4S00092.70, Jcr4U28757.10, Jcr4S11951.20, Jcr4S00004.140, Jcr4S21599.10, Jcr4S08108.20, Jcr4S14272.10, Jcr4S00385.60, Jcr4S02319.30, Jcr4U30507.30, Jcr4S26582.20, Jcr4S26568.20, Jcr4S08282.40,
Jcr4S13796.20, Jcr4S18840.10, Jcr4S08780.10, Jcr4U28938.10, Jcr4S07220.20, Jcr4S09315.30, Jcr4S00553.10, Jcr4S16026.20, Jcr4S00880.20, Jcr4S03475.10, Jcr4S00008.210, Jcr4S26434.10, Jcr4S03870.50, Jcr4S00591.130, Jcr4S00171.30, Jcr4S00030.70, Jcr4S09343.10, Jcr4U34847.10, Jcr4S00605.40, Jcr4S05009.10, Jcr4S02667.10, Jcr4S09054.10, Jcr4S01655.10, Jcr4S00433.130, Jcr4S04994.30,
Jcr4S15313.10, Jcr4S13174.10, Jcr4S26925.20, Jcr4S02867.10, Jcr4U34485.10, Jcr4S01270.90, Jcr4S00012.50, Jcr4S09035.10, Jcr4S26060.10, Jcr4S24472.10, Jcr4S00752.70, Jcr4S04187.30, Jcr4S00957.50, Jcr4S16199.10, Jcr4S02510.10, Jcr4S20426.10, Jcr4S00440.30, Jcr4S00976.40, Jcr4S00008.380, Jcr4S01573.50, Jcr4S03255.30, Jcr4S00613.10, Jcr4S03909.50, Jcr4U30717.10, Jcr4S04770.20,
Jcr4S01660.10, Jcr4S00141.230, Jcr4S27360.10, Jcr4S13029.30, Jcr4S21502.10, Jcr4S10848.20, Jcr4S26136.30, Jcr4S09101.10, Jcr4U34970.10, Jcr4S28336.10, Jcr4S13045.30, Jcr4U33354.10, Jcr4U30993.20, Jcr4S03681.10, Jcr4S01724.50, Jcr4S00005.40, Jcr4S03147.20, Jcr4S00957.20, Jcr4S07212.20, Jcr4S11042.30, Jcr4S00089.140, Jcr4S10086.20, Jcr4S03021.20, Jcr4S03394.10, Jcr4S19800.10,
Jcr4S15905.20, Jcr4S05336.40, Jcr4S01732.80, Jcr4S16826.20, Jcr4S05166.30, Jcr4S00208.50, Jcr4S09158.30, Jcr4S24166.10, Jcr4S00128.140, Jcr4S24574.10, Jcr4S21168.10, Jcr4S02843.50, Jcr4U30507.20, Jcr4U32042.10, Jcr4S01426.60, Jcr4S02087.30, Jcr4S11088.20, Jcr4S00007.40, Jcr4S03381.10, Jcr4S27347.10, Jcr4U29290.20, Jcr4S02499.20, Jcr4S09495.10, Jcr4S27239.20, Jcr4S16062.10,
Jcr4S23234.10, Jcr4U31241.10, Jcr4S07887.60, Jcr4S00575.90, Jcr4S03943.30, Jcr4S26999.10, Jcr4S21303.10, Jcr4S13423.20, Jcr4S00969.30, Jcr4S28527.10, Jcr4S01644.50, Jcr4S08352.20, Jcr4S03585.30, Jcr4S04805.20, Jcr4S00326.70, Jcr4S06795.20, Jcr4S16256.20, Jcr4U29353.30, Jcr4S00044.10, Jcr4S01018.100, Jcr4S02898.60, Jcr4S00602.40, Jcr4S03474.40, Jcr4S25921.20, Jcr4S06475.20,
Jcr4S02509.10, Jcr4S01426.110, Jcr4S09442.60, Jcr4U34133.10, Jcr4U29744.10, Jcr4U29951.10, Jcr4S00047.60, Jcr4S16349.30, Jcr4S09352.60, Jcr4S02604.50, Jcr4S05728.10, Jcr4S23958.10, Jcr4S00227.10, Jcr4S02329.50, Jcr4S00691.20, Jcr4S11363.20, Jcr4S06775.40, Jcr4S06457.30, Jcr4S01692.20, Jcr4S00889.30, Jcr4S07025.10, Jcr4U33468.10, Jcr4S04411.10, Jcr4S00213.10, Jcr4U30658.10,
Jcr4S00025.100, Jcr4S03654.10, Jcr4S04940.20, Jcr4S01322.80, Jcr4U33228.10, Jcr4S00737.90, Jcr4S05485.30, Jcr4S11551.40, Jcr4S00514.150, Jcr4S02558.40, Jcr4S04973.20, Jcr4S23848.10, Jcr4S00166.30, Jcr4S02473.20, Jcr4S12296.20, Jcr4S28262.20, Jcr4S08969.20, Jcr4S07494.10, Jcr4S01556.60, Jcr4S00296.130, Jcr4S03356.50, Jcr4S05662.40, Jcr4S14520.20, Jcr4S08787.20, Jcr4S17027.50,
Jcr4U37296.10, Jcr4S26680.20, Jcr4S08408.10, Jcr4U29044.10, Jcr4S01212.20, Jcr4S08384.10, Jcr4S07059.10, Jcr4S09352.40, Jcr4S11639.10, Jcr4U31011.30, Jcr4S00822.20, Jcr4S00027.120, Jcr4S08819.10, Jcr4S02819.30, Jcr4S07946.20, Jcr4S16029.10, Jcr4S25820.10, Jcr4S28665.20, Jcr4S01114.20, Jcr4S02230.50, Jcr4S14196.10, Jcr4S15905.30, Jcr4S13215.20, Jcr4U31847.10, Jcr4S01426.50,
Jcr4S28121.10, Jcr4S26102.20, Jcr4S07316.10, Jcr4S00034.30, Jcr4S01518.40, Jcr4S03116.30, Jcr4S11214.30, Jcr4S18076.10, Jcr4S07134.10, Jcr4S01773.30, Jcr4S00066.80, Jcr4S10884.30, Jcr4S20654.30, Jcr4S00803.20, Jcr4S00775.30, Jcr4S07833.50, Jcr4S16408.10, Jcr4S01936.10, Jcr4S09630.30, Jcr4S01323.30, Jcr4S21142.20, Jcr4S04197.10, Jcr4S02083.40, Jcr4S04259.10, Jcr4S24556.10,
Jcr4S02765.20, Jcr4S04743.30, Jcr4S13132.20, Jcr4S00688.90, Jcr4S13516.20, Jcr4U29495.10, Jcr4S01653.20, Jcr4S15385.20, Jcr4S00024.20, Jcr4S06524.20, Jcr4S01086.80, Jcr4S01794.30, Jcr4S02817.50, Jcr4S02595.10, Jcr4S04533.20, Jcr4S06946.10, Jcr4S03514.30, Jcr4S00312.130, Jcr4S02533.70, Jcr4S00096.170, Jcr4S04166.30, Jcr4S16390.20, Jcr4S27475.10, Jcr4S04909.20, Jcr4U36389.10,
Jcr4U37832.10, Jcr4S09339.10, Jcr4S10516.10, Jcr4S01697.70, Jcr4S00168.200, Jcr4S25161.20, Jcr4S14043.10, Jcr4S04804.50, Jcr4U33611.10, Jcr4S02379.10, Jcr4S00704.60, Jcr4S13369.10, Jcr4S20465.10, Jcr4U34326.10, Jcr4S10992.20, Jcr4S09776.10, Jcr4S09622.20, Jcr4S09914.20, Jcr4S00243.90, Jcr4S01415.10, Jcr4S21372.20, Jcr4S02554.40, Jcr4S19171.10, Jcr4S16387.30, Jcr4S24508.10,
Jcr4S07363.20, Jcr4U32585.10, Jcr4S00502.80, Jcr4S27843.10, Jcr4S11091.30, Jcr4S00867.50, Jcr4S26812.20, Jcr4S00505.10, Jcr4S00033.240, Jcr4S19791.20, Jcr4S05511.10, Jcr4S00279.130, Jcr4S02872.30, Jcr4S00458.70, Jcr4S07395.10, Jcr4S07989.20, Jcr4S24699.10, Jcr4S08406.10, Jcr4S03520.30, Jcr4S00575.30, Jcr4S03506.10, Jcr4S27306.10, Jcr4U28903.20, Jcr4S03284.30, Jcr4S04462.40,
Jcr4S02938.30, Jcr4S00009.20, Jcr4S15059.10, Jcr4S14310.20, Jcr4U30916.40, Jcr4S02643.60, Jcr4S05122.10, Jcr4S01059.40, Jcr4S01220.20, Jcr4S00158.290, Jcr4S00208.160, Jcr4S13669.10, Jcr4S00034.210, Jcr4S13252.20, Jcr4S12528.10, Jcr4S15819.10, Jcr4S02843.140, Jcr4S21515.10, Jcr4S05106.30, Jcr4U34936.10, Jcr4S01012.20, Jcr4S00729.10, Jcr4S05622.30, Jcr4S02649.20, Jcr4S01568.40,
Jcr4S17014.20, Jcr4S00004.230, Jcr4S20380.10, Jcr4S06534.10, Jcr4S00619.100, Jcr4S05567.10, Jcr4S04323.20, Jcr4S10365.20, Jcr4S26802.10, Jcr4S21018.10, Jcr4U29155.10, Jcr4S09922.30, Jcr4S11929.20, Jcr4S03751.20, Jcr4U28881.30, Jcr4U33413.10, Jcr4S00584.110, Jcr4S05728.20, Jcr4S08193.10, Jcr4S02178.10, Jcr4S04783.20, Jcr4S18722.20, Jcr4S15161.10, Jcr4S00577.50, Jcr4S04287.30,
Jcr4S00572.130, Jcr4S02713.40, Jcr4S00689.10, Jcr4S00285.10, Jcr4S00513.70, Jcr4S00025.50, Jcr4S26892.20, Jcr4S26953.10, Jcr4S01936.50, Jcr4S10984.10, Jcr4S25684.10, Jcr4S01198.40, Jcr4S01891.30, Jcr4S14013.30, Jcr4S15569.10, Jcr4S16746.10, Jcr4S01135.20, Jcr4S01958.20, Jcr4S00247.70, Jcr4U34936.20, Jcr4S00025.110, Jcr4S00008.440, Jcr4S01747.40, Jcr4S10928.20, Jcr4S15374.10,
Jcr4S09660.30, Jcr4S04750.50, Jcr4S04160.10, Jcr4S19844.10, Jcr4S01839.100, Jcr4S02833.50, Jcr4S15505.10, Jcr4S28424.10, Jcr4S02456.70, Jcr4S02730.10, Jcr4S01234.10, Jcr4S11531.10, Jcr4S01483.20, Jcr4S04139.40, Jcr4S00907.20, Jcr4S06434.20, Jcr4S02967.20, Jcr4S03403.40, Jcr4U30100.10, Jcr4S00843.100, Jcr4S02624.10, Jcr4S06473.20, Jcr4S07260.30, Jcr4U29173.10, Jcr4S00788.110,
Jcr4S05238.50, Jcr4S09929.10, Jcr4S00323.30, Jcr4S06032.10, Jcr4S03995.30, Jcr4S01584.30, Jcr4S00149.30, Jcr4S00045.50, Jcr4S05101.20, Jcr4S00090.40, Jcr4S00408.100, Jcr4S00562.70, Jcr4S01038.60, Jcr4S03252.10, Jcr4S00051.150, Jcr4S00024.90, Jcr4S13712.30, Jcr4S04795.30, Jcr4S02387.20, Jcr4S05335.10, Jcr4S01896.10, Jcr4U30075.10, Jcr4S10991.10, Jcr4S04670.40, Jcr4S05651.20,
Jcr4S01274.70, Jcr4S20312.20, Jcr4S27106.10, Jcr4S06041.10, Jcr4S02288.50, Jcr4S00034.230, Jcr4S12037.20, Jcr4S00360.40, Jcr4S02339.60, Jcr4S01043.70, Jcr4S02765.10, Jcr4S24597.10, Jcr4S02532.60, Jcr4S02433.10, Jcr4S15930.50, Jcr4S09632.20, Jcr4S08021.10, Jcr4S03385.20, Jcr4U29411.10, Jcr4S25986.10, Jcr4S10916.10, Jcr4S02405.50, Jcr4U31076.10, Jcr4S26005.10, Jcr4S03676.20,
Jcr4S22485.10, Jcr4S09706.20, Jcr4S04262.50, Jcr4S00616.90, Jcr4S01054.40, Jcr4S01945.40, Jcr4U29214.10, Jcr4S08331.50, Jcr4S00233.70, Jcr4S10971.40, Jcr4S09348.50, Jcr4U30944.30, Jcr4S03430.20, Jcr4S09279.30, Jcr4S09689.30, Jcr4S05745.20, Jcr4S10002.10, Jcr4S05125.20, Jcr4S00665.90, Jcr4S09085.10, Jcr4S16560.30, Jcr4S07515.20, Jcr4S00907.10, Jcr4S05298.10, Jcr4S00721.50,
Jcr4S27560.10, Jcr4S26680.10, Jcr4S14427.10, Jcr4S02508.10, Jcr4S06639.30, Jcr4U29031.20, Jcr4S23460.10, Jcr4S02244.10, Jcr4S13294.10, Jcr4U38580.10, Jcr4S11461.30, Jcr4S08252.30, Jcr4U29057.10, Jcr4S08334.10, Jcr4S05102.30, Jcr4S03298.30, Jcr4S00008.420, Jcr4S09606.20, Jcr4S10244.10, Jcr4S08364.10, Jcr4S05052.20, Jcr4S00232.180, Jcr4S09788.10, Jcr4S00984.50, Jcr4S01474.60,
Jcr4S03846.30, Jcr4S02785.30, Jcr4S23844.10, Jcr4S08880.10, Jcr4S03000.70, Jcr4S00518.20, Jcr4S14188.10, Jcr4S01285.110, Jcr4S07600.20, Jcr4S23586.10, Jcr4S04507.10, Jcr4S01859.30, Jcr4S05943.60, Jcr4S18751.10, Jcr4S01153.40, Jcr4S10498.10, Jcr4S00005.340, Jcr4S25601.10, Jcr4U32593.10, Jcr4S28157.10, Jcr4S20704.10, Jcr4S16086.40, Jcr4U29046.10, Jcr4S14856.20, Jcr4S00899.30,
Jcr4S07984.20, Jcr4S00379.100, Jcr4S27921.10, Jcr4S28164.10, Jcr4S14461.30, Jcr4S00182.100, Jcr4S12756.10, Jcr4S17628.10, Jcr4S01352.10, Jcr4S08260.10, Jcr4S05038.40, Jcr4S08558.10, Jcr4S02542.10, Jcr4S09373.20, Jcr4S20829.20, Jcr4S00089.130, Jcr4S04101.40, Jcr4S00466.130, Jcr4S20107.30, Jcr4S05166.20, Jcr4S00401.50
